# Glycolysis / Gluconeogenesis - Serpentinimonas maccroryi
KEGG pathway cbab00010
Organism: Serpentinimonas maccroryi (Prokaryotes > Bacteria > Betaproteobacteria > Serpentinimonas)
Projected from a reference pathway through KEGG orthologs, so not all of it need apply to this organism.
Class: Metabolism > Carbohydrate metabolism

## Glycolysis (Embden-Meyerhof pathway), glucose => pyruvate (module M00001, complete in this genome)
(1) alpha-D-Glucose => alpha-D-Glucose 6-phosphate. ATP + alpha-D-Glucose <=> ADP + alpha-D-Glucose 6-phosphate (R01786, EC 2.7.1.2). Catalysed by glucokinase: SMCB_1024.
(2) alpha-D-Glucose 6-phosphate <=> D-Fructose 6-phosphate (R13199, EC 5.3.1.9). Catalysed by glucose-6-phosphate isomerase: SMCB_1043.
(3) D-Fructose 6-phosphate => D-Fructose 1,6-bisphosphate. ATP + D-Fructose 6-phosphate <=> ADP + D-Fructose 1,6-bisphosphate (R00756, EC 2.7.1.11). Catalysed by ATP-dependent phosphofructokinase / diphosphate-dependent phosphofructokinase: SMCB_2271.
(4) D-Fructose 1,6-bisphosphate <=> Glycerone phosphate + D-Glyceraldehyde 3-phosphate (R01068, EC 4.1.2.13). Catalysed by fructose-bisphosphate aldolase, class II: fbaA-2 (SMCB_2344).
(5) Glycerone phosphate <=> D-Glyceraldehyde 3-phosphate. D-Glyceraldehyde 3-phosphate <=> Glycerone phosphate (R01015, EC 5.3.1.1). Catalysed by triosephosphate isomerase (TIM): tpiA (SMCB_1308).
(6) D-Glyceraldehyde 3-phosphate <=> 3-Phospho-D-glyceroyl phosphate. D-Glyceraldehyde 3-phosphate + Orthophosphate + NAD+ <=> 3-Phospho-D-glyceroyl phosphate + NADH + H+ (R01061, EC 1.2.1.12). Catalysed by glyceraldehyde 3-phosphate dehydrogenase (phosphorylating): SMCB_2342.
(7) 3-Phospho-D-glyceroyl phosphate <=> 3-Phospho-D-glycerate. ATP + 3-Phospho-D-glycerate <=> ADP + 3-Phospho-D-glyceroyl phosphate (R01512, EC 2.7.2.3). Catalysed by phosphoglycerate kinase: pgk (SMCB_2343).
(8) 3-Phospho-D-glycerate <=> 2-Phospho-D-glycerate. 2-Phospho-D-glycerate <=> 3-Phospho-D-glycerate (R01518, EC 5.4.2.11). Catalysed by 2,3-bisphosphoglycerate-dependent phosphoglycerate mutase: gpmA (SMCB_1231); 2,3-bisphosphoglycerate-dependent phosphoglycerate mutase: SMCB_1725.
(9) 2-Phospho-D-glycerate <=> Phosphoenolpyruvate. 2-Phospho-D-glycerate <=> Phosphoenolpyruvate + H2O (R00658, EC 4.2.1.11). Catalysed by enolase 1/2/3: eno (SMCB_1436).
(10) Phosphoenolpyruvate => Pyruvate. ATP + Pyruvate <=> ADP + Phosphoenolpyruvate (R00200, EC 2.7.1.40). Catalysed by pyruvate kinase: pyk (SMCB_2335).

## Gluconeogenesis, oxaloacetate => fructose-6P (module M00003, complete in this genome)
(1) Oxaloacetate => Phosphoenolpyruvate. GTP + Oxaloacetate <=> GDP + Phosphoenolpyruvate + CO2 (R00431, EC 4.1.1.32). Catalysed by phosphoenolpyruvate carboxykinase (GTP): pckA (SMCB_2166). Alternatively: ITP + Oxaloacetate <=> IDP + Phosphoenolpyruvate + CO2 (R00726, EC 4.1.1.32). Catalysed by phosphoenolpyruvate carboxykinase (GTP): pckA.
(2) Phosphoenolpyruvate <=> 2-Phospho-D-glycerate. Reaction R00658 (eno), as in step 9 of module M00001.
(3) 2-Phospho-D-glycerate <=> 3-Phospho-D-glycerate. Reaction R01518 (gpmA, SMCB_1725), as in step 8 of module M00001.
(4) 3-Phospho-D-glycerate <=> 3-Phospho-D-glyceroyl phosphate. Reaction R01512 (pgk), as in step 7 of module M00001.
(5) 3-Phospho-D-glyceroyl phosphate <=> D-Glyceraldehyde 3-phosphate. Reaction R01061 (SMCB_2342), as in step 6 of module M00001.
(6) D-Glyceraldehyde 3-phosphate <=> Glycerone phosphate. Reaction R01015 (tpiA), as in step 5 of module M00001.
(7) Glycerone phosphate + D-Glyceraldehyde 3-phosphate <=> D-Fructose 1,6-bisphosphate. Reaction R01068 (fbaA-2), as in step 4 of module M00001.
(8) D-Fructose 1,6-bisphosphate => D-Fructose 6-phosphate. D-Fructose 1,6-bisphosphate + H2O <=> D-Fructose 6-phosphate + Orthophosphate (R00762, EC 3.1.3.11). Catalysed by fructose-1,6-bisphosphatase I / sedoheptulose-1,7-bisphosphatase: SMCB_2338; fructose-1,6-bisphosphatase I: fbp1 (SMCB_1052).

## Pyruvate oxidation, pyruvate => acetyl-CoA (module M00307, complete in this genome)
(1) Pyruvate + Thiamin diphosphate => 2-(alpha-Hydroxyethyl)thiamine diphosphate. Pyruvate + Thiamin diphosphate <=> 2-(alpha-Hydroxyethyl)thiamine diphosphate + CO2 (R00014, EC 1.2.4.1). Catalysed by pyruvate dehydrogenase E1 component: aceE (SMCB_0982).
(2) 2-(alpha-Hydroxyethyl)thiamine diphosphate + Enzyme N6-(lipoyl)lysine <=> [Dihydrolipoyllysine-residue acetyltransferase] S-acetyldihydrolipoyllysine + Thiamin diphosphate (R03270, EC 1.2.4.1). Catalysed by pyruvate dehydrogenase E1 component: aceE.
(3) [Dihydrolipoyllysine-residue acetyltransferase] S-acetyldihydrolipoyllysine <=> Acetyl-CoA + Enzyme N6-(dihydrolipoyl)lysine. Acetyl-CoA + Enzyme N6-(dihydrolipoyl)lysine <=> CoA + [Dihydrolipoyllysine-residue acetyltransferase] S-acetyldihydrolipoyllysine (R02569, EC 2.3.1.12). Catalysed by pyruvate dehydrogenase E2 component (dihydrolipoyllysine-residue acetyltransferase): pdhC (SMCB_0981).
- Alternative to steps 1-3: Pyruvate => Acetyl-CoA. Pyruvate + CoA + NAD+ <=> Acetyl-CoA + CO2 + NADH + H+ (R00209, EC 1.2.1.104). Catalysed by pyruvate dehydrogenase E1 component: aceE; dihydrolipoyl dehydrogenase: SMCB_1105, SMCB_0980; pyruvate dehydrogenase E2 component (dihydrolipoyllysine-residue acetyltransferase): pdhC.
(4) Enzyme N6-(dihydrolipoyl)lysine <=> Enzyme N6-(lipoyl)lysine. Enzyme N6-(dihydrolipoyl)lysine + NAD+ <=> Enzyme N6-(lipoyl)lysine + NADH + H+ (R07618, EC 1.8.1.4). Catalysed by dihydrolipoyl dehydrogenase: SMCB_1105, SMCB_0980.

## Further reactions
- beta-D-Glucose => beta-D-Glucose 6-phosphate. ATP + beta-D-Glucose <=> ADP + beta-D-Glucose 6-phosphate (R01600, EC 2.7.1.2). Catalysed by glucokinase: SMCB_1024.
- alpha-D-Glucose 6-phosphate <=> beta-D-Glucose 6-phosphate (R02739, EC 5.3.1.9). Catalysed by glucose-6-phosphate isomerase: SMCB_1043.
- alpha-D-Glucose 6-phosphate <=> beta-D-Fructose 6-phosphate (R02740, EC 5.3.1.9). Catalysed by glucose-6-phosphate isomerase: SMCB_1043.
- D-Fructose 6-phosphate <=> D-Fructose 1,6-bisphosphate. Diphosphate + D-Fructose 6-phosphate <=> Orthophosphate + D-Fructose 1,6-bisphosphate (R00764, EC 2.7.1.90). Catalysed by ATP-dependent phosphofructokinase / diphosphate-dependent phosphofructokinase: SMCB_2271.
- Pyruvate <=> Phosphoenolpyruvate. ATP + Pyruvate + H2O <=> AMP + Phosphoenolpyruvate + Orthophosphate (R00199, EC 2.7.9.2). Catalysed by pyruvate, water dikinase: ppsA (SMCB_0340).
- Pyruvate <=> Phosphoenolpyruvate. ATP + Pyruvate + Orthophosphate <=> AMP + Phosphoenolpyruvate + Diphosphate (R00206, EC 2.7.9.1). Catalysed by pyruvate, orthophosphate dikinase: SMCB_2237.
- Acetate => Acetyl-CoA. ATP + Acetate + CoA <=> AMP + Diphosphate + Acetyl-CoA (R00235, EC 6.2.1.1). Catalysed by acetyl-CoA synthetase: SMCB_1048, acs (SMCB_1063).
- Acetaldehyde <=> Acetate. Acetaldehyde + NADP+ + H2O <=> Acetate + NADPH + H+ (R00711, EC 1.2.1.-). Catalysed by aldehyde dehydrogenase: SMCB_1630.
- Ethanol <=> Acetaldehyde. Ethanol + NAD+ <=> Acetaldehyde + NADH + H+ (R00754, EC 1.1.1.1). Catalysed by alcohol dehydrogenase: yiaY (SMCB_1629).

## Modules complete in this genome
- Glycolysis, core module involving three-carbon compounds (M00002)
- Gluconeogenesis, oxaloacetate => fructose-6P (M00003)
- Glycolysis (Embden-Meyerhof pathway), glucose => pyruvate (M00001)
- Pyruvate oxidation, pyruvate => acetyl-CoA (M00307)
